A KEGG organism pathway
Organism: Papilio machaon (common yellow swallowtail) (Eukaryotes > Animals > Insects > Lepidoptera)
Projected from a reference pathway through KEGG orthologs, so not all of it need apply to this organism.

Reactions:
* Lactosylceramide => Globotriaosylceramide. UDP-D-galactose + Lactosylceramide <=> UDP + Globotriaosylceramide (R05960, EC 2.4.1.228). Catalysed by lactosylceramide 4-alpha-galactosyltransferase: 106707989, 106716470.
* Globoside => Globotriaosylceramide. H2O + Globoside <=> N-Acetyl-D-galactosamine + Globotriaosylceramide (R05963, EC 3.2.1.52). Catalysed by hexosaminidase: 106707501, 106715723, 106715762, Hexo1 (106715965), Hexo2 (106719101).
* Forssman antigen => Globoside. H2O + Forssman antigen <=> N-Acetyl-D-galactosamine + Globoside (R05966, EC 3.2.1.49). Catalysed by alpha-N-acetylgalactosaminidase: 106720851.
* Globoside => IV4-alpha-Gal-Gb4Cer. UDP-D-galactose + Globoside <=> UDP + IV4-alpha-Gal-Gb4Cer (R11376, EC 2.4.1.228). Catalysed by lactosylceramide 4-alpha-galactosyltransferase: 106707989, 106716470.
* NORint => NOR2 antigen. UDP-D-galactose + NORint <=> UDP + NOR2 antigen (R11377, EC 2.4.1.228). Catalysed by lactosylceramide 4-alpha-galactosyltransferase: 106707989, 106716470.

The pathway described above: Glycosphingolipid biosynthesis - globo and isoglobo series - Papilio machaon (common yellow swallowtail)
KEGG pathway pmac00603
Class: Metabolism > Glycan biosynthesis and metabolism
